One subsystem of AGORA2 Bacillus cereus Rock1 3, a genome-scale metabolic model of Bacillus cereus Rock1 3, version 2.01: 18 reactions and 39 genes.

reaction | equation | compartment | EC | gene rule | PMID
3-deoxy-D-arabino-heptulosonate 7-phosphate synthetase | D-Erythrose 4-phosphate + H2O + Phosphoenolpyruvate => 2-Dehydro-3-deoxy-D-arabino-heptonate 7-phosphate + phosphate | cytosol | 4.1.2.15 | unknown gene and (BCERE0017_RS13760 or BCERE0017_RS21545) and unknown gene | -
3-dehydroquinate synthase | 2-Dehydro-3-deoxy-D-arabino-heptonate 7-phosphate => 3-Dehydroquinate + phosphate | cytosol | 4.2.3.4 | WP_000427689.1 or BCERE0017_RS06930 | -
3-dehydroquinate dehydratase, irreversible | 3-Dehydroquinate => 3-Dehydroshikimate + H2O | cytosol | 4.2.1.10 | BCERE0017_RS19610 or aroQ | -
3-Dehydroshikimate hydro-lyase | 3-Dehydroshikimate => Protocatechuate + H2O | cytosol | 4.2.1.118 | I0K03_RS09740 | -
shikimate dehydrogenase | 3-Dehydroshikimate + H+ + NADPH <=> NADP+ + Shikimate | cytosol | 1.1.1.25 | BCERE0017_RS20405 or WP_000812080.1 | -
shikimate kinase | ATP + Shikimate => ADP + H+ + Shikimate 5-phosphate | cytosol | 2.7.1.71 | 526981.3.4583_1.peg | -
3-phosphoshikimate 1-carboxyvinyltransferase | Phosphoenolpyruvate + Shikimate 5-phosphate <=> 5-O-(1-Carboxyvinyl)-3-phosphoshikimate + phosphate | cytosol | 2.5.1.19 | 526981.3.3281_6.peg | -
chorismate synthase | 5-O-(1-Carboxyvinyl)-3-phosphoshikimate => chorismate + phosphate | cytosol | 4.2.3.5 | 526981.3.1725_9.peg or 526981.3.3284_9.peg | -
chorismate mutase | chorismate => Prephenate | cytosol | 5.4.99.5 | 526981.3.3285_10.peg or 526981.3.4910_10.peg | -
L-arogenate aminotransferase | L-Arogenate + 2-Oxoglutarate <=> L-glutamate + Prephenate | cytosol | - | BCERE0017_RS05950 or WP_000537093.1 | -
Phenylalanine Transaminase | 2-Oxoglutarate + L-phenylalanine <=> L-glutamate + keto-phenylpyruvate | cytosol | 2.6.1.1, 2.6.1.42, 2.6.1.5, 2.6.1.57, 2.6.1.58, 2.6.1.9 | 526981.3.1727_17_20.peg or 526981.3.1727_17_20.peg or 526981.3.1754_16_21.peg or 526981.3.1754_16_21.peg or 526981.3.2239_21.peg or 526981.3.2914_21.peg or 526981.3.2941_21.peg or 526981.3.3178_21.peg or 526981.3.3244_21.peg or 526981.3.3245_21.peg or 526981.3.3283_17_20.peg or 526981.3.3283_17_20.peg or 526981.3.3395_21.peg or 526981.3.4085_21.peg or 526981.3.5376_21.peg | -
D-Phenylalanine:2-oxoglutarate aminotransferase | 2-Oxoglutarate + D-Phenylalanine <=> D-Glutamate + keto-phenylpyruvate | cytosol | - | WP_000648382.1 or WP_002040014.1 | -
Phenylpyruvate:Oxygen Oxidoreductase (Hydroxylating, Decarboxylating) | O2 + keto-phenylpyruvate => 2-Hydroxyphenylacetate + CO2 | cytosol | 1.13.11.27 | (hppD or BCERE0017_RS01075) or (BCERE0017_RS01075 or hppD) | -
L-arogenate:2-oxoglutarate aminotransferase | L-Arogenate + Oxaloacetate <=> L-aspartate + Prephenate | cytosol | 2.6.1.57 | 526981.3.1727_17_20.peg or 526981.3.1727_17_20.peg or 526981.3.1754_16_21.peg or 526981.3.1754_16_21.peg or 526981.3.2239_21.peg or 526981.3.2914_21.peg or 526981.3.2941_21.peg or 526981.3.3178_21.peg or 526981.3.3244_21.peg or 526981.3.3245_21.peg or 526981.3.3283_17_20.peg or 526981.3.3283_17_20.peg or 526981.3.3395_21.peg or 526981.3.4085_21.peg or 526981.3.5376_21.peg | -
prephenate dehydratase | H+ + Prephenate => CO2 + H2O + keto-phenylpyruvate | cytosol | 4.2.1.51 | 526981.3.4785_13.peg | -
3,4-dihydroxy-L-phenylalanine:oxygen oxidoreductase (deaminating) | 2 L-dopa <=> 2 3-(4-hydroxyphenyl)pyruvate + 2 Ammonium | cytosol | - | WP_000495238.1 | -
HMR_6802 | N-methyltyraminium + S-Adenosyl-L-methionine => Hordenine + S-Adenosyl-L-homocysteine + H+ | cytosol | 2.1.1.- | I0K03_RS05955 or BCERE0017_RS05360 | -
L-Phenylalanine ammonia-lyase | L-phenylalanine <=> trans-Cinnamate + Ammonium | cytosol | - | BCERE0017_RS16835 or WP_000631856.1 | -

Genes: 526981.3.3285_10.peg, 526981.3.4910_10.peg, 526981.3.1725_9.peg, 526981.3.3284_9.peg, BCERE0017_RS13760, BCERE0017_RS21545, WP_000495238.1, WP_000427689.1, BCERE0017_RS06930, BCERE0017_RS19610, aroQ, I0K03_RS09740, I0K03_RS05955, BCERE0017_RS05360, BCERE0017_RS05950, WP_000537093.1, 526981.3.1727_17_20.peg, 526981.3.1754_16_21.peg, 526981.3.2239_21.peg, 526981.3.2914_21.peg, 526981.3.2941_21.peg, 526981.3.3178_21.peg, 526981.3.3244_21.peg, 526981.3.3245_21.peg, 526981.3.3283_17_20.peg, 526981.3.3395_21.peg, 526981.3.4085_21.peg, 526981.3.5376_21.peg, WP_000648382.1, WP_002040014.1, 526981.3.4785_13.peg, hppD, BCERE0017_RS01075, 526981.3.3281_6.peg, BCERE0017_RS16835, WP_000631856.1, BCERE0017_RS20405, WP_000812080.1, 526981.3.4583_1.peg

Subsystem: Phenylalanine metabolism